A KEGG organism pathway
Organism: Paraburkholderia edwinii (Prokaryotes > Bacteria > Betaproteobacteria > Paraburkholderia)
Derived from the reference map by orthology, which does not show that the pathway is active here.

Reactions:
Formaldehyde => Formate. Formaldehyde + NAD+ + H2O <=> Formate + NADH + H+ (R00604, EC 1.2.1.46). Catalysed by glutathione-independent formaldehyde dehydrogenase: KZJ38_11305.
Chloroacetaldehyde => Chloroacetic acid. Chloroacetaldehyde + NAD+ + H2O <=> Chloroacetic acid + NADH + H+ (R05286, EC 1.2.1.3). Catalysed by aldehyde dehydrogenase (NAD+): KZJ38_04940, KZJ38_15370, KZJ38_22610, KZJ38_27330, KZJ38_29635, KZJ38_35100, KZJ38_13200.
Chloroacetic acid => Glycolate. Chloroacetic acid + H2O <=> Glycolate + Hydrochloric acid (R05287, EC 3.8.1.2, 3.8.1.3). Catalysed by 2-haloacid dehalogenase: KZJ38_03640, KZJ38_12355, KZJ38_22300, KZJ38_28220, KZJ38_32585; haloacetate dehalogenase: KZJ38_00145, KZJ38_19345, KZJ38_28785.
trans-3-Chloro-2-propene-1-ol => trans-3-Chloroallyl aldehyde. trans-3-Chloro-2-propene-1-ol + NAD+ <=> trans-3-Chloroallyl aldehyde + NADH + H+ (R05233, EC 1.1.1.1). Catalysed by S-(hydroxymethyl)glutathione dehydrogenase / alcohol dehydrogenase: KZJ38_20105; alcohol dehydrogenase, propanol-preferring: KZJ38_22850.
trans-3-Chloroallyl aldehyde => trans-3-Chloroacrylic acid. trans-3-Chloroallyl aldehyde + H2O <=> trans-3-Chloroacrylic acid + 2 H+ (R05237, EC 1.2.1.3). Catalysed by aldehyde dehydrogenase (NAD+): KZJ38_04940, KZJ38_15370, KZJ38_22610, KZJ38_27330, KZJ38_29635, KZJ38_35100, KZJ38_13200.
cis-3-Chloro-2-propene-1-ol => cis-3-Chloroallyl aldehyde. cis-3-Chloro-2-propene-1-ol + NAD+ <=> cis-3-Chloroallyl aldehyde + NADH + H+ (R05234, EC 1.1.1.1). Catalysed by S-(hydroxymethyl)glutathione dehydrogenase / alcohol dehydrogenase: KZJ38_20105; alcohol dehydrogenase, propanol-preferring: KZJ38_22850.
cis-3-Chloroallyl aldehyde => cis-3-Chloroacrylic acid. cis-3-Chloroallyl aldehyde + H2O <=> cis-3-Chloroacrylic acid + 2 H+ (R05238, EC 1.2.1.3). Catalysed by aldehyde dehydrogenase (NAD+): KZJ38_04940, KZJ38_15370, KZJ38_22610, KZJ38_27330, KZJ38_29635, KZJ38_35100, KZJ38_13200.

Name of this pathway: Chloroalkane and chloroalkene degradation - Paraburkholderia edwinii
KEGG pathway pew00625
Class: Metabolism > Xenobiotics biodegradation and metabolism
